Organism: Setaria italica
Source: MapMan bin assignment (PLAZA 5.0)

Genes assigned to this bin (2):
- Seita.3G362600
- Seita.8G166100

MapMan bin: Protein biosynthesis > organelle machinery > mitochondrial ribosome > large ribosomal subunit proteome > component mtRPL4
Identifier: 17.7.1.1.5
Parent bin: Protein biosynthesis > organelle machinery > mitochondrial ribosome > large ribosomal subunit proteome
